Organism: Rattus norvegicus (translated from human by orthology)

Regulation collected from pathway and interaction resources:
1. A0A0G2JSI8 regulates transcription of [this gene product] [HTRIdb; PMID 20610535]
2. Foxp3 regulates transcription of [this gene product] [HTRIdb; PMID 20554955]
3. Binding partners, no direction known: Gstp1 [HPRD, SPIKE; PMID 16169070]; Igfbp5 [HPRD, SPIKE; PMID 16169070]; Klf6 [HPRD, SPIKE; PMID 16169070]; Nob1 [HINT, HuRI, IntAct; PMID 29875412, 33208940, 33908345, 33961781, 36321656, 32296183]; Rxrg [HPRD, SPIKE; PMID 16169070]; Sgsm2 [HPRD, SPIKE; PMID 16169070]

Target: Pno1
Identifier: R9PXS8